Signalling family: EDN signalling
Organism: Danio rerio
Source: CellChatDB

Ligand -> receptor pairs (+ joins subunits):
- edn2 -> ednrab (secreted signaling; KEGG: mmu04080)
- edn2 -> ednraa (secreted signaling; KEGG: mmu04080)
- edn3b -> ednrab (secreted signaling; KEGG: mmu04080)
- edn3b -> ednraa (secreted signaling; KEGG: mmu04080)
- edn2 -> ednrba (secreted signaling; KEGG: mmu04080)
- edn3b -> ednrba (secreted signaling; KEGG: mmu04080)

Ligand-side genes: edn2; edn3b
Receptor genes: ednraa; ednrab; ednrba